FTO obesity variant mechanism
Equus caballus pathway, WikiPathways WP3407
This pathway was inferred from Homo sapiens pathway WP3407.gpml (WP3407_r141666) with a 100.0% conversion rate.
Classified as: obesity; white fat cell; fat cell; beige adipocyte; obesity pathway; disease pathway

Mechanism underlying the association of FTO locus variants and obesity. The wild type T allele at rs1421085 in the FTO locus comprises a protein-DNA binding motif for ARID5B that represses the transcription of IRX3 and IRX5, which in turn de-represses a set of thermogenic genes, leading to mitochondrial thermogenesis and a browning adipocyte program. The C risk allele, on the other hand, disrupts the binding motif for ARID5B and activates a mesenchymal superenhancer and its targets, IRX3 and IRX5, which represses thermogenesis and leads to a shift to lipid storage, white adipocytes and, thus, increased risk of obesity. 


In addition to the primary literature references associated with the pathway, also refer to this blog article providing additional perspective and drug discovery potential by Roger Plenge, "Article of the week: ARID5B-FTO-IRX3/IRX5 regulatory axis for drug discovery in obesity (NEJM)." August 21, 2015. http://www.plengegen.com/blog/arid5b-fto-irx3irx5-regulatory-axis-drug-discovery-obesity-nejm/

How the pathway is wired:
- ARID5B binds FTO {T risk allele}
- FTO {T risk allele} -| (IRX5, IRX3)
- (IRX5, IRX3) -> Lipid storage in white adipocytes
- (IRX5, IRX3) -| (PRDM16, PPARGC1A, UCP1, TBX1)
- (PRDM16, PPARGC1A, UCP1, TBX1) -> [Fatty acid oxidation]
- (PRDM16, PPARGC1A, UCP1, TBX1) -> Browning mitochondrial thermogenesis and beige adipocytes
- FTO {C risk allele} -> (IRX5, IRX3)

Members (8): PRDM16, FTO, ARID5B, IRX5, PPARGC1A, IRX3, UCP1, TBX1

Linked pathways: Fatty acid oxidation
References:
- Rosen CJ et al. (2015) Unraveling the Function of FTO Variants. N Engl J Med. PMID 26287747
- Claussnitzer M et al. (2015) FTO Obesity Variant Circuitry and Adipocyte Browning in Humans. N Engl J Med. PMID 26287746